Phospholipid metabolism in Roseovarius mucosus

Class: Lipid metabolism. Proteins placed by automatic annotation (unreviewed entries).

Member: acyl phosphate:glycerol-3-phosphate acyltransferase (EC 2.3.1.275). Genes: plsY (ROSMUCSMR3_02746, A0A1V0RR24)
  an acyl phosphate + sn-glycerol 3-phosphate = a 1-acyl-sn-glycero-3-phosphate + phosphate [RHEA:34075]
Member: phosphate acyltransferase (EC 2.3.1.274). Genes: plsX (ROSMUCSMR3_00290, A0A1V0RJ33)
  a fatty acyl-[ACP] + phosphate = an acyl phosphate + holo-[ACP] [RHEA:42292]
